DNA replication - Caretta caretta (Loggerhead turtle)
KEGG pathway ccay03030
Organism: Caretta caretta (Loggerhead turtle) (Eukaryotes > Animals > Reptiles > Testudines)
Derived from the reference map by orthology, which does not show that the pathway is active here.
Class: Genetic Information Processing > Replication and repair

Genes:
  MCM5 (125628040): DNA replication licensing factor MCM5 [K02209; EC 5.6.2.3]
  MCM7 (125629662): DNA replication licensing factor MCM7 [K02210; EC 5.6.2.3]
  125632425: DNA replication licensing factor mcm4 isoform X1 [K02212; EC 5.6.2.3]
  POLA1 (125642287): DNA polymerase alpha catalytic subunit isoform X1 [K02320; EC 2.7.7.7]
  POLA2 (125639298): DNA polymerase alpha subunit B [K02321]
  POLE (125622843): DNA polymerase epsilon catalytic subunit A isoform X1 [K02324; EC 2.7.7.7]
  POLE2 (125639198): DNA polymerase epsilon subunit 2 isoform X1 [K02325; EC 2.7.7.7]
  POLE3 (125623459): DNA polymerase epsilon subunit 3 isoform X1 [K02326; EC 2.7.7.7]
  125630925: DNA polymerase epsilon subunit 3-like [K02326; EC 2.7.7.7]
  POLD1 (125628389): LOW QUALITY PROTEIN: DNA polymerase delta catalytic subunit [K02327; EC 2.7.7.7]
  POLD2 (125626431): DNA polymerase delta subunit 2 [K02328]
  MCM2 (125640178): DNA replication licensing factor MCM2 [K02540; EC 5.6.2.3]
  MCM3 (125634682): DNA replication licensing factor MCM3 [K02541; EC 5.6.2.3]
  MCM6 (125645166): DNA replication licensing factor MCM6 [K02542; EC 5.6.2.3]
  PRIM1 (125627846): DNA primase small subunit [K02684; EC 2.7.7.102]
  PRIM2 (125634452): DNA primase large subunit [K02685]
  SSBP1 (125626923): single-stranded DNA-binding protein, mitochondrial [K03111]
  RNASEH1 (125634529): ribonuclease H1 isoform X1 [K03469; EC 3.1.26.4]
  POLD3 (125631763): DNA polymerase delta subunit 3 isoform X1 [K03504]
  POLD4 (125637680): DNA polymerase delta subunit 4 [K03505]
  POLE4 (125627248): DNA polymerase epsilon subunit 4 [K03506; EC 2.7.7.7]
  125632937: flap endonuclease 1-like isoform X1 [K04799; EC 3.1.-.-]
  FEN1 (125638475): flap endonuclease 1 [K04799; EC 3.1.-.-]
  PCNA (125626455): proliferating cell nuclear antigen [K04802]
  RPA1 (125623992): replication protein A 70 kDa DNA-binding subunit [K07466]
  RPA2 (125624726): replication protein A 32 kDa subunit isoform X1 [K10739]
  RPA3 (125631469): replication protein A 14 kDa subunit [K10740]
  RNASEH2A (125627493): ribonuclease H2 subunit A [K10743; EC 3.1.26.4]
  RNASEH2B (125626188): ribonuclease H2 subunit B [K10744]
  RNASEH2C (125639303): ribonuclease H2 subunit C [K10745]
  LIG1 (125629388): DNA ligase 1 isoform X1 [K10747; EC 6.5.1.1, 6.5.1.6, 6.5.1.7]
  RFC1 (125636010): replication factor C subunit 1 isoform X1 [K10754]
  RFC2 (125623790): replication factor C subunit 2 isoform X1 [K10755]
  RFC4 (125642178): replication factor C subunit 4 isoform X1 [K10755]
  RFC5 (125622765): replication factor C subunit 5 [K10756]
  RFC3 (125635629): replication factor C subunit 3 isoform X1 [K10756]
